A KEGG organism pathway
Organism: Cyanidioschyzon merolae (Eukaryotes > Plants > Red algae > Bangiophyceae)
The steps and any description are KEGG's general ones. This genome's genes are matched to them by orthology.

[Reaction sequence 1]
(1) IMP => Xanthosine 5'-phosphate. IMP + NAD+ + H2O <=> Xanthosine 5'-phosphate + NADH + H+ (R01130, EC 1.1.1.205). Catalysed by IMP dehydrogenase: CYME_CML243C.
(2) Xanthosine 5'-phosphate => GMP. ATP + Xanthosine 5'-phosphate + Ammonia <=> AMP + Diphosphate + GMP (R01230, EC 6.3.5.2). Catalysed by GMP synthase (glutamine-hydrolysing): CYME_CML167C. Alternatively: ATP + Xanthosine 5'-phosphate + L-Glutamine + H2O <=> AMP + Diphosphate + GMP + L-Glutamate (R01231, EC 6.3.5.2). Catalysed by GMP synthase (glutamine-hydrolysing): CYME_CML167C.
(3) GMP <=> GDP. ATP + GMP <=> ADP + GDP (R00332, EC 2.7.4.8). Catalysed by guanylate kinase: CYME_CMD076C, CYME_CMI041C.
(4) GDP <=> GTP. ATP + GDP <=> ADP + GTP (R00330, EC 2.7.4.6). Catalysed by nucleoside-diphosphate kinase: CYME_CMK060C, CYME_CML110C.

[Reaction sequence 2]
(1) IMP => N6-(1,2-Dicarboxyethyl)-AMP. GTP + IMP + L-Aspartate <=> GDP + Orthophosphate + N6-(1,2-Dicarboxyethyl)-AMP (R01135, EC 6.3.4.4). Catalysed by adenylosuccinate synthase: CYME_CMM162C.
(2) N6-(1,2-Dicarboxyethyl)-AMP => AMP. N6-(1,2-Dicarboxyethyl)-AMP <=> Fumarate + AMP (R01083, EC 4.3.2.2). Catalysed by adenylosuccinate lyase: CYME_CMQ211C.
(3) AMP <=> ADP. ATP + AMP <=> 2 ADP (R00127, EC 2.7.4.3). Catalysed by adenylate kinase: CYME_CMH232C, CYME_CMN150C, CYME_CMT571C; adenylate kinase: CYME_CMI163C.
(4) ADP <=> ATP. ATP + NDP <=> ADP + Nucleoside triphosphate (R00331, EC 2.7.4.6). Catalysed by nucleoside-diphosphate kinase: CYME_CMK060C, CYME_CML110C.

[Reaction sequence 3]
(1) ADP => dADP. dADP + Thioredoxin disulfide + H2O <=> Thioredoxin + ADP (R02017, EC 1.17.4.1). Catalysed by ribonucleoside-diphosphate reductase subunit M1: CYME_CMM323C; ribonucleoside-diphosphate reductase subunit M2: CYME_CMK035C, CYME_CML050C.
(2) dADP <=> dATP. ATP + dADP <=> ADP + dATP (R01137, EC 2.7.4.6). Catalysed by nucleoside-diphosphate kinase: CYME_CMK060C, CYME_CML110C.
(3) New starting compound: GDP => dGDP. dGDP + Thioredoxin disulfide + H2O <=> GDP + Thioredoxin (R02019, EC 1.17.4.1). Catalysed by ribonucleoside-diphosphate reductase subunit M1: CYME_CMM323C; ribonucleoside-diphosphate reductase subunit M2: CYME_CMK035C, CYME_CML050C.
(4) dGDP <=> dGTP. ATP + dGDP <=> ADP + dGTP (R01857, EC 2.7.4.6). Catalysed by nucleoside-diphosphate kinase: CYME_CMK060C, CYME_CML110C.
(5) New starting compound: CDP => dCDP. dCDP + Thioredoxin disulfide + H2O <=> Thioredoxin + CDP (R02024, EC 1.17.4.1). Catalysed by ribonucleoside-diphosphate reductase subunit M1: CYME_CMM323C; ribonucleoside-diphosphate reductase subunit M2: CYME_CMK035C, CYME_CML050C.
(6) dCDP => dCTP. ATP + dCDP <=> ADP + dCTP (R02326, EC 2.7.4.6). Catalysed by nucleoside-diphosphate kinase: CYME_CMK060C, CYME_CML110C.
(7) New starting compound: UDP => dUDP. dUDP + Thioredoxin disulfide + H2O <=> Thioredoxin + UDP (R02018, EC 1.17.4.1). Catalysed by ribonucleoside-diphosphate reductase subunit M1: CYME_CMM323C; ribonucleoside-diphosphate reductase subunit M2: CYME_CMK035C, CYME_CML050C.
(8) dUDP => dUTP. ATP + dUDP <=> ADP + dUTP (R02331, EC 2.7.4.6). Catalysed by nucleoside-diphosphate kinase: CYME_CMK060C, CYME_CML110C.

[Reaction sequence 4 (genes listed for only part of it)]
(1) 5-Phospho-alpha-D-ribose 1-diphosphate + L-Glutamine => 5-Phosphoribosylamine. 5-Phosphoribosylamine + Diphosphate + L-Glutamate <=> L-Glutamine + 5-Phospho-alpha-D-ribose 1-diphosphate + H2O (R01072, EC 2.4.2.14). Catalysed by amidophosphoribosyltransferase: CYME_CMR240C.
(2) 5-Phosphoribosylamine => 5'-Phosphoribosylglycinamide. ATP + 5-Phosphoribosylamine + Glycine <=> ADP + Orthophosphate + 5'-Phosphoribosylglycinamide (R04144, EC 6.3.4.13). Catalysed by phosphoribosylamine---glycine ligase: CYME_CMJ084C.
(3) 5'-Phosphoribosylglycinamide => 5'-Phosphoribosyl-N-formylglycinamide. 10-Formyltetrahydrofolate + 5'-Phosphoribosylglycinamide <=> Tetrahydrofolate + 5'-Phosphoribosyl-N-formylglycinamide (R04325, EC 2.1.2.2). Catalysed by phosphoribosylglycinamide formyltransferase: CYME_CMT058C.
(4) 5'-Phosphoribosyl-N-formylglycinamide => 2-(Formamido)-N1-(5'-phosphoribosyl)acetamidine. ATP + 5'-Phosphoribosyl-N-formylglycinamide + L-Glutamine + H2O <=> ADP + Orthophosphate + 2-(Formamido)-N1-(5'-phosphoribosyl)acetamidine + L-Glutamate (R04463, EC 6.3.5.3). Catalysed by phosphoribosylformylglycinamidine synthase: CYME_CMQ365C.
(5) 2-(Formamido)-N1-(5'-phosphoribosyl)acetamidine => Aminoimidazole ribotide. ATP + 2-(Formamido)-N1-(5'-phosphoribosyl)acetamidine <=> ADP + Orthophosphate + Aminoimidazole ribotide (R04208, EC 6.3.3.1). Catalysed by phosphoribosylformylglycinamidine cyclo-ligase: CYME_CMN264C.
(6) Aminoimidazole ribotide => 5-Carboxyamino-1-(5-phospho-D-ribosyl)imidazole. Reaction R07404. No gene is listed for this step.
(7) 5-Carboxyamino-1-(5-phospho-D-ribosyl)imidazole <=> 1-(5-Phospho-D-ribosyl)-5-amino-4-imidazolecarboxylate. Reaction R07405. No gene is listed for this step.
(8) 1-(5-Phospho-D-ribosyl)-5-amino-4-imidazolecarboxylate <=> 1-(5'-Phosphoribosyl)-5-amino-4-(N-succinocarboxamide)-imidazole. ATP + 1-(5-Phospho-D-ribosyl)-5-amino-4-imidazolecarboxylate + L-Aspartate <=> ADP + Orthophosphate + 1-(5'-Phosphoribosyl)-5-amino-4-(N-succinocarboxamide)-imidazole (R04591, EC 6.3.2.6). Catalysed by phosphoribosylaminoimidazole-succinocarboxamide synthase: CYME_CME023C.
(9) 1-(5'-Phosphoribosyl)-5-amino-4-(N-succinocarboxamide)-imidazole <=> 1-(5'-Phosphoribosyl)-5-amino-4-imidazolecarboxamide. 1-(5'-Phosphoribosyl)-5-amino-4-(N-succinocarboxamide)-imidazole <=> Fumarate + 1-(5'-Phosphoribosyl)-5-amino-4-imidazolecarboxamide (R04559, EC 4.3.2.2). Catalysed by adenylosuccinate lyase: CYME_CMQ211C.
(10) 1-(5'-Phosphoribosyl)-5-amino-4-imidazolecarboxamide => 1-(5'-Phosphoribosyl)-5-formamido-4-imidazolecarboxamide. 10-Formyltetrahydrofolate + 1-(5'-Phosphoribosyl)-5-amino-4-imidazolecarboxamide <=> Tetrahydrofolate + 1-(5'-Phosphoribosyl)-5-formamido-4-imidazolecarboxamide (R04560, EC 2.1.2.3). Catalysed by phosphoribosylaminoimidazolecarboxamide formyltransferase / IMP cyclohydrolase: CYME_CML194C.
(11) 1-(5'-Phosphoribosyl)-5-formamido-4-imidazolecarboxamide <=> IMP. IMP + H2O <=> 1-(5'-Phosphoribosyl)-5-formamido-4-imidazolecarboxamide (R01127, EC 3.5.4.10). Catalysed by phosphoribosylaminoimidazolecarboxamide formyltransferase / IMP cyclohydrolase: CYME_CML194C.

[Further reactions]
- AMP => IMP. AMP + H2O <=> IMP + Ammonia (R00181, EC 3.5.4.6). Catalysed by AMP deaminase: CYME_CMI114C.
- IMP => Inosine. IMP + H2O <=> Inosine + Orthophosphate (R01126, EC 3.1.3.5). Catalysed by 5'-nucleotidase: CYME_CMQ279C, CYME_CMT031C; 5'/3'-nucleotidase: CYME_CMS409C.
- AMP => Adenosine. AMP + H2O <=> Adenosine + Orthophosphate (R00183, EC 3.1.3.5). Catalysed by 5'-nucleotidase: CYME_CMQ279C, CYME_CMT031C; 5'/3'-nucleotidase: CYME_CMS409C.
- GMP => Guanosine. GMP + H2O <=> Guanosine + Orthophosphate (R01227, EC 3.1.3.5). Catalysed by 5'-nucleotidase: CYME_CMQ279C, CYME_CMT031C; 5'/3'-nucleotidase: CYME_CMS409C.
- D-Ribose 5-phosphate => 5-Phospho-alpha-D-ribose 1-diphosphate. ATP + D-Ribose 5-phosphate <=> AMP + 5-Phospho-alpha-D-ribose 1-diphosphate (R01049, EC 2.7.6.1). Catalysed by ribose-phosphate pyrophosphokinase: CYME_CMM249C, CYME_CMT113C, CYME_CMT292C.
- Hypoxanthine => IMP. IMP + Diphosphate <=> Hypoxanthine + 5-Phospho-alpha-D-ribose 1-diphosphate (R01132, EC 2.4.2.8). Catalysed by hypoxanthine phosphoribosyltransferase: CYME_CME008C.
- dAMP <=> dADP. ATP + dAMP <=> ADP + dADP (R01547, EC 2.7.4.3). Catalysed by adenylate kinase: CYME_CMH232C, CYME_CMN150C, CYME_CMT571C; adenylate kinase: CYME_CMI163C.
- dAMP <=> Deoxyadenosine. dAMP + H2O <=> Deoxyadenosine + Orthophosphate (R02088, EC 3.1.3.5, 3.1.3.89). Catalysed by 5'-nucleotidase: CYME_CMQ279C, CYME_CMT031C; 5'/3'-nucleotidase: CYME_CMS409C; 5'-deoxynucleotidase: CYME_CMD112C.
- Adenosine <=> AMP. ATP + Adenosine <=> ADP + AMP (R00185, EC 2.7.1.20). Catalysed by adenosine kinase: CYME_CMK016C.
- Xanthine => Xanthosine 5'-phosphate. Xanthosine 5'-phosphate + Diphosphate <=> Xanthine + 5-Phospho-alpha-D-ribose 1-diphosphate (R02142, EC 2.4.2.8). Catalysed by hypoxanthine phosphoribosyltransferase: CYME_CME008C.
- Xanthosine 5'-phosphate => Xanthosine. Xanthosine 5'-phosphate + H2O <=> Xanthosine + Orthophosphate (R02719, EC 3.1.3.5). Catalysed by 5'-nucleotidase: CYME_CMQ279C, CYME_CMT031C; 5'/3'-nucleotidase: CYME_CMS409C.
- Guanine => GMP. GMP + Diphosphate <=> Guanine + 5-Phospho-alpha-D-ribose 1-diphosphate (R01229, EC 2.4.2.8). Catalysed by hypoxanthine phosphoribosyltransferase: CYME_CME008C.
- GDP => GMP. GDP + H2O <=> GMP + Orthophosphate (R00328, EC 3.6.1.6). Catalysed by soluble calcium-activated nucleotidase 1: CYME_CMQ456C.
- dGTP => dGMP. dGTP + H2O <=> dGMP + Diphosphate (R01855, EC 3.6.1.-). Catalysed by XTP/dITP diphosphohydrolase: CYME_CMM146C.
- dGMP <=> Deoxyguanosine. dGMP + H2O <=> Deoxyguanosine + Orthophosphate (R01968, EC 3.1.3.5, 3.1.3.89). Catalysed by 5'-nucleotidase: CYME_CMQ279C, CYME_CMT031C; 5'/3'-nucleotidase: CYME_CMS409C; 5'-deoxynucleotidase: CYME_CMD112C.
- dGMP <=> dGDP. ATP + dGMP <=> ADP + dGDP (R02090, EC 2.7.4.8). Catalysed by guanylate kinase: CYME_CMD076C, CYME_CMI041C.
- N6-Succino-2-amino-2'-deoxyadenylate => dZMP. N6-Succino-2-amino-2'-deoxyadenylate <=> dZMP + Fumarate (R12851, EC 4.3.2.2). Catalysed by adenylosuccinate lyase: CYME_CMQ211C.
- dZMP => dZDP. dZMP + ATP <=> dZDP + ADP (R12852, EC 2.7.4.8). Catalysed by guanylate kinase: CYME_CMD076C, CYME_CMI041C.
- dZDP => dZTP. dZDP + ATP <=> dZTP + ADP (R12853, EC 2.7.4.6). Catalysed by nucleoside-diphosphate kinase: CYME_CMK060C, CYME_CML110C.
- GTP => Guanosine 3'-diphosphate 5'-triphosphate. ATP + GTP <=> AMP + Guanosine 3'-diphosphate 5'-triphosphate (R00429, EC 2.7.6.5). Catalysed by GTP pyrophosphokinase: CYME_CMK147C, CYME_CMT625C.
- P1,P3-Bis(5'-adenosyl) triphosphate => ADP. P1,P3-Bis(5'-adenosyl) triphosphate + H2O <=> ADP + AMP (R00187, EC 3.6.1.29). Catalysed by bis(5'-adenosyl)-triphosphatase: CYME_CMC141C.
- IDP <=> ITP. ATP + IDP <=> ADP + ITP (R00722, EC 2.7.4.6). Catalysed by nucleoside-diphosphate kinase: CYME_CMK060C, CYME_CML110C.
- ITP => IMP. ITP + H2O <=> IMP + Diphosphate (R00720, EC 3.6.1.66). Catalysed by XTP/dITP diphosphohydrolase: CYME_CMM146C.
- IDP => IMP. IDP + H2O <=> IMP + Orthophosphate (R00961, EC 3.6.1.6). Catalysed by soluble calcium-activated nucleotidase 1: CYME_CMQ456C.
- ADP-ribose => D-Ribose 5-phosphate. ADP-ribose + H2O <=> AMP + D-Ribose 5-phosphate (R01054, EC 3.6.1.13, 3.6.1.53). Catalysed by manganese-dependent ADP-ribose/CDP-alcohol diphosphatase: CYME_CMQ308C.
- alpha-D-Ribose 1-phosphate <=> D-Ribose 5-phosphate (R01057, EC 5.4.2.2, 5.4.2.7). Catalysed by phosphoglucomutase: CYME_CMJ272C, CYME_CMT285C; phosphoglucomutase / phosphopentomutase: CYME_CMQ067C.
- XTP => Xanthosine 5'-phosphate. XTP + H2O <=> Xanthosine 5'-phosphate + Diphosphate (R02720, EC 3.6.1.66). Catalysed by XTP/dITP diphosphohydrolase: CYME_CMM146C.
- dIDP <=> dITP. ATP + dIDP <=> ADP + dITP (R03530, EC 2.7.4.6). Catalysed by nucleoside-diphosphate kinase: CYME_CMK060C, CYME_CML110C.
- dITP => 2'-Deoxyinosine 5'-phosphate. dITP + H2O <=> 2'-Deoxyinosine 5'-phosphate + Diphosphate (R03531, EC 3.6.1.66). Catalysed by XTP/dITP diphosphohydrolase: CYME_CMM146C.
- 3'-AMP => Adenosine. 3'-AMP + H2O <=> Adenosine + Orthophosphate (R01562, EC 3.1.3.6). Catalysed by 5'/3'-nucleotidase: CYME_CMS409C.
- Guanosine 3'-phosphate => Guanosine. Guanosine 3'-phosphate + H2O <=> Guanosine + Orthophosphate (R02148, EC 3.1.3.6). Catalysed by 5'/3'-nucleotidase: CYME_CMS409C.
- Sulfate => Adenylyl sulfate. ATP + Sulfate <=> Diphosphate + Adenylyl sulfate (R00529, EC 2.7.7.4). Catalysed by sulfate adenylyltransferase: CYME_CMT110C; 3'-phosphoadenosine 5'-phosphosulfate synthase: CYME_CMS096C.
- Adenylyl sulfate => 3'-Phosphoadenylyl sulfate. ATP + Adenylyl sulfate <=> ADP + 3'-Phosphoadenylyl sulfate (R00509, EC 2.7.1.25). Catalysed by adenylylsulfate kinase: CYME_CMB151C; 3'-phosphoadenosine 5'-phosphosulfate synthase: CYME_CMS096C.

[Compounds on the reference map, across all species]
ATP; ADP; CO2; Ammonia; AMP; GDP; Glycine; DNA; GTP; RNA; Glyoxylate; 3'-Phosphoadenylyl sulfate; Adenosine 3',5'-bisphosphate; Sulfate; L-Glutamine; ITP; Urea; IDP; D-Ribose 5-phosphate; 5-Phospho-alpha-D-ribose 1-diphosphate; IMP; dATP; GMP; Adenine; Carbamoyl phosphate; dADP; Oxalate; Adenosine; Adenylyl sulfate; Guanine; Hypoxanthine; dGTP; HCO3-; Inosine; ADP-ribose; Deoxyguanosine; dAMP; dGDP; dGMP; Urate; Xanthine; Guanosine; Allantoate; Deoxyadenosine; 3',5'-Cyclic AMP; (S)-Ureidoglycolate; alpha-D-Ribose 1-phosphate; Xanthosine 5'-phosphate; XTP; Oxalureate; 3',5'-Cyclic GMP; Guanosine 3',5'-bis(diphosphate); P1,P4-Bis(5'-adenosyl)tetraphosphate; P1,P4-Bis(5'-guanosyl) tetraphosphate; dIDP; dITP; 3'-AMP; Oxamate; Xanthosine; (S)-Ureidoglycine; (R)(-)-Allantoin; (S)-Allantoin; 2',3'-Cyclic AMP; N-Formiminoglycine; 5-Phosphoribosylamine; Aminoimidazole ribotide; Adenosine tetraphosphate; Inosine 5'-tetraphosphate; N6-(1,2-Dicarboxyethyl)-AMP; 5'-Phosphoribosylglycinamide; 5-Amino-4-imidazolecarboxyamide; 5'-Phosphoribosyl-N-formylglycinamide; P1,P4-Bis(5'-xanthosyl) tetraphosphate; Guanosine 3'-diphosphate 5'-triphosphate; 2-(Formamido)-N1-(5'-phosphoribosyl)acetamidine; 1-(5'-Phosphoribosyl)-5-amino-4-imidazolecarboxamide; 1-(5'-Phosphoribosyl)-5-formamido-4-imidazolecarboxamide; 1-(5-Phospho-D-ribosyl)-5-amino-4-imidazolecarboxylate; 1-(5'-Phosphoribosyl)-5-amino-4-(N-succinocarboxamide)-imidazole; 5-Aminoimidazole; Deoxyinosine; Urate-3-ribonucleoside; 5-Ureido-4-imidazole carboxylate; 5-Amino-4-imidazole carboxylate; Acetyl adenylate; Guanosine 3'-phosphate; 2',3'-Cyclic GMP; Imidazolone; 2'-Deoxyinosine 5'-phosphate; P1,P3-Bis(5'-adenosyl) triphosphate; 5'-Benzoylphosphoadenosine; 5'-Butyrylphosphoinosine; 5-Hydroxyisourate; 5-Hydroxy-2-oxo-4-ureido-2,5-dihydro-1H-imidazole-5-carboxylate; 5-Carboxyamino-1-(5-phospho-D-ribosyl)imidazole; N6-Succino-2-amino-2'-deoxyadenylate; dZMP; dZDP; dZTP; 8-Hydroxyadenine; 2,8-Dihydroxyadenine

Name of this pathway: Purine metabolism - Cyanidioschyzon merolae
KEGG pathway cme00230
Class: Metabolism > Nucleotide metabolism

[Modules complete in this genome]
- Adenine ribonucleotide biosynthesis, IMP => ADP,ATP (M00049)
- Guanine ribonucleotide biosynthesis, IMP => GDP,GTP (M00050)
- Deoxyribonucleotide biosynthesis, ADP/GDP/CDP/UDP => dATP/dGTP/dCTP/dUTP (M00053)
- PRPP biosynthesis, ribose-5P => PRPP (M00005)

[Related pathways]
- Pentose phosphate pathway; Arginine biosynthesis; Alanine, aspartate and glutamate metabolism; Glycine, serine and threonine metabolism; Histidine metabolism; Glyoxylate and dicarboxylate metabolism; Thiamine metabolism; Riboflavin metabolism; Folate biosynthesis
